Urate degradation in Streptomyces aurantiacus JA 4570

Class: Purine metabolism. Proteins placed by automatic annotation (unreviewed entries).

Sub-pathway: (S)-allantoin from urate
Step 1 of 3: factor independent urate hydroxylase (EC 1.7.3.3). Genes: STRAU_0416 (S3ZUH1)
  urate + O2 + H2O = 5-hydroxyisourate + H2O2 [RHEA:21368]
